L-proline biosynthesis in Bifidobacterium pullorum subsp. gallinarum

Class: Amino-acid biosynthesis. Proteins placed by automatic annotation (unreviewed entries).

Sub-pathway: L-glutamate 5-semialdehyde from L-glutamate
Step 1 of 2: glutamate 5-kinase (EC 2.7.2.11). Genes: proB (BIGA_1056, A0A087ANW3)
  L-glutamate + ATP = L-glutamyl 5-phosphate + ADP [RHEA:14877]
Step 2 of 2: glutamate-5-semialdehyde dehydrogenase (EC 1.2.1.41). Genes: proA (BIGA_0229, A0A087ASF8)
  L-glutamate 5-semialdehyde + phosphate + NADP(+) = L-glutamyl 5-phosphate + NADPH + H(+) [RHEA:19541]

Sub-pathway: L-proline from L-glutamate 5-semialdehyde
Step 1 of 1: pyrroline-5-carboxylate reductase (EC 1.5.1.2). Genes: proC (BIGA_0552, A0A087AQS3)
  L-proline + NAD(+) = (S)-1-pyrroline-5-carboxylate + NADH + 2 H(+) [RHEA:14105]
  L-proline + NADP(+) = (S)-1-pyrroline-5-carboxylate + NADPH + 2 H(+) [RHEA:14109]
